Organism: Chenopodium quinoa

Inferred computationally, by protein orthology, from the curated rice pathway; names of forms and residue numbers follow that pathway's proteins.

Steps (the source gives no order):

Reaction 1: trans-zeatin+UDP-D-glucose->trans-zeatin-9-N-glucoside+UDP
trans-zeatin + UDP-Glc => trans-zeatin-9-N-glucoside + UDP
Compartment: cytosol
Where:
  UDP-Glc = UDP-alpha-D-glucose(2-)
  trans-zeatin-9-N-glucoside = 9-(alpha-D-glucosyl)-trans-zeatin

Reaction 2: dihydrozeatin+UDP-D-glucose->dihydrozeatin-9-N-glucoside+UDP
dihydrozeatin + UDP-Glc => dihydrozeatin-9-N-glucoside + UDP
Compartment: cytosol
Where:
  dihydrozeatin-9-N-glucoside = 9-(alpha-D-glucosyl)dihydrozeatin

Reaction 3: isopentenyladenine+UDP-D-glucose->isopentenyladenine-9-N-glucoside+UDP
isopentenyladenine + UDP-Glc => isopentenyladenine-9-N-glucoside + UDP
Compartment: cytosol
Catalysed by: UDP glucosyltransferase, hexosyltransferase activity (EC 2.4.1)
Where:
  isopentenyladenine = N(6)-dimethylallyladenine
  isopentenyladenine-9-N-glucoside = 9-(alpha-D-glucosyl)-N(6)-isopentenyladenine
  UDP glucosyltransferase = any of Homologues of UDP-glucoronosyl and UDP-glucosyl transferase domain containing protein (LOC_OS07G13770.1), LOC110734687
  Homologues of UDP-glucoronosyl and UDP-glucosyl transferase domain containing protein (LOC_OS07G13770.1) = any of LOC110699195, LOC110699198, LOC110699209, LOC110707486, LOC110699197

Reaction 4: benzyladenine+UDP-D-glucose->benzyladenine-9-N-glucoside+UDP
benzyladenine + UDP-Glc => benzyladenine-9-N-glucoside + UDP
Compartment: cytosol
Where:
  benzyladenine = N-benzyladenine
  benzyladenine-9-N-glucoside = N-benzyl-9-(alpha-D-glucosyl)adenine

Reaction 5: kinetin+UDP-D-glucose->kinetin-9-N-glucoside+UDP
kinetin + UDP-Glc => kinetin-9-N-glucoside + UDP
Compartment: cytosol
Where:
  kinetin-9-N-glucoside = 9-(alpha-D-glucosyl)kinetin

Reaction 6: cis-zeatin+UDP-D-glucose->cis-zeatin-9-N-glucoside+UDP
cis-zeatin + UDP-Glc => cis-zeatin-9-N-glucoside + UDP
Compartment: cytosol
Where:
  cis-zeatin-9-N-glucoside = 9-(alpha-D-glucosyl)-cis-zeatin

Members (6): LOC110699195, LOC110699197, LOC110699198, LOC110699209, LOC110707486, LOC110734687

Pathway: Cytokinins 9-N-glucoside biosynthesis
Plant Reactome R-CQI-1119375; GO: cytokinin biosynthetic process (GO:0009691)

Part of: Hormone signaling, transport, and metabolism